Organism: Ananas comosus
Source: MapMan bin assignment (PLAZA 5.0)

Genes assigned to this bin (4):
Aco001669, Aco009636, LOC109726230, LOC109726550

MapMan bin: Cell wall organisation > cellulose > cellulose synthase complex (CSC) > CSC components > class-A endo-1,4-beta-glucanase (KOR)
Identifier: 21.1.1.1.2
Parent bin: Cell wall organisation > cellulose > cellulose synthase complex (CSC) > CSC components
